Organism: Halopseudomonas xinjiangensis. Proteins placed by automatic annotation (unreviewed entries).

Sub-pathway: AMP from ADP
Step 1 of 1: adenylate kinase (EC 2.7.4.3). Genes: adk (SAMN05216421_2212, A0A1H1V4A4)
  AMP + ATP = 2 ADP [RHEA:12973]

Sub-pathway: AMP from adenine
Step 1 of 1: adenine phosphoribosyltransferase (EC 2.4.2.7). Genes: apt (SAMN05216421_1809, A0A1H1TGT0)
  AMP + diphosphate = 5-phospho-alpha-D-ribose 1-diphosphate + adenine [RHEA:16609]

Pathway: AMP biosynthesis via salvage pathway (purine metabolism) in Halopseudomonas xinjiangensis.
